Organism: Davidia involucrata
Source: MapMan bin assignment (PLAZA 5.0)

Component (13):
Dinv42365, Dinv06447, Dinv22175, Dinv25584, Dinv43440, Dinv36256, Dinv31776, Dinv04022, Dinv12351, Dinv18067, Dinv09351, Dinv37878, Dinv02185

Component (21):
Dinv10334, Dinv10328, Dinv26603, Dinv19528, Dinv33023, Dinv21299, Dinv42704, Dinv44393, Dinv35707, Dinv19501, Dinv38299, Dinv34363, Dinv10829, Dinv19730, Dinv10335, Dinv37247, Dinv40305, Dinv11814, Dinv31362, Dinv40854, Dinv30780

Component (10):
Dinv11181, Dinv19585, Dinv23155, Dinv23963, Dinv33969, Dinv37662, Dinv38403, Dinv40269, Dinv42474, Dinv44489

MapMan bin: RNA biosynthesis > transcriptional regulation > NF-Y transcription factor complex
Identifier: 15.5.49
Parent bin: RNA biosynthesis > transcriptional regulation
Child terms with annotated genes: RNA biosynthesis > transcriptional regulation > NF-Y transcription factor complex > component NF-YA (13); RNA biosynthesis > transcriptional regulation > NF-Y transcription factor complex > component NF-YB (21); RNA biosynthesis > transcriptional regulation > NF-Y transcription factor complex > component NF-YC (10)
